Organism: Mus musculus (translated from human by orthology)

Regulation collected from pathway and interaction resources:
1. Ar (Androgen receptor) regulates transcription of [this gene product] [HTRIdb; PMID 20610535]
2. Foxp3 (Forkhead box protein P3) regulates transcription of [this gene product] [HTRIdb; PMID 20554955]

Target: Slco3a1
Identifier: Q8R3L5
Protein name: Solute carrier organic anion transporter family member 3A1